L-cysteine biosynthesis in Papio anubis

Class: Amino-acid biosynthesis. Proteins placed by automatic annotation (unreviewed entries).

Sub-pathway: L-cysteine from L-homocysteine and L-serine
Step 1 of 2: cystathionine beta-synthase (EC 4.2.1.22). Genes: ENSPANG00000023974.4 (A0A096NIQ5)
  L-homocysteine + L-serine = L,L-cystathionine + H2O [RHEA:10112]
Step 2 of 2: cystathionine gamma-lyase (EC 4.4.1.1); homocysteine desulfhydrase (EC 4.4.1.2). Genes: ENSPANG00000009664.3 (A0A2I3M0G0)
  L,L-cystathionine + H2O = 2-oxobutanoate + L-cysteine + NH4(+) [RHEA:14005]
  L-homoserine = 2-oxobutanoate + NH4(+) [RHEA:24923]
  L-homocysteine + H2O = 2-oxobutanoate + hydrogen sulfide + NH4(+) + H(+) [RHEA:14501]
  L-cysteine + H2O = hydrogen sulfide + pyruvate + NH4(+) + H(+) [RHEA:24931]
  L-selenocystathionine + H2O = L-selenocysteine + 2-oxobutanoate + NH4(+) [RHEA:31151]
Step 2 of 2: cystathionine gamma-lyase (EC 4.4.1.1); homocysteine desulfhydrase (EC 4.4.1.2). Genes: ENSPANG00000009664.3 (A0A2I3MWR0)
  L,L-cystathionine + H2O = 2-oxobutanoate + L-cysteine + NH4(+) [RHEA:14005]
  L-cysteine + H2O = hydrogen sulfide + pyruvate + NH4(+) + H(+) [RHEA:24931]
  L-homoserine = 2-oxobutanoate + NH4(+) [RHEA:24923]
  L-homocysteine + H2O = 2-oxobutanoate + hydrogen sulfide + NH4(+) + H(+) [RHEA:14501]
  L-selenocystathionine + H2O = L-selenocysteine + 2-oxobutanoate + NH4(+) [RHEA:31151]
